EMBL GEMs Demequina aestuarii NBRC 106260: Valine, leucine, and isoleucine metabolism
Organism: Demequina aestuarii NBRC 106260
15 reactions and 12 genes.
The model file names no subsystems; reactions are grouped by the subsystem or pathway that their identifiers have in BiGG, VMH, KEGG or MetaCyc, so a group may be only a fragment of its pathway.

1. Acetolactate synthase, EC 2.2.1.6
   H+ + 2 Pyruvate → (S)-2-Acetolactate + CO2  (cytosol)
   Genes: WP_062132480.1 and WP_062136792.1

2. Ketol-acid reductoisomerase (2,3-dihydroxy-3-methylbutanoate), EC 1.1.1.86
   (R)-2,3-Dihydroxy-3-methylbutanoate + NADP+ ⇌ (S)-2-Acetolactate + H+ + NADPH  (cytosol)
   Genes: WP_062132483.1

3. Dihydroxy-acid dehydratase (2,3-dihydroxy-3-methylbutanoate), EC 4.2.1.9
   (R)-2,3-Dihydroxy-3-methylbutanoate → 3-Methyl-2-oxobutanoate + H2O  (cytosol)
   Genes: WP_062132466.1

4. 2-isopropylmalate synthase, EC 2.3.3.13
   3-Methyl-2-oxobutanoate + Acetyl-CoA + H2O → 3-Carboxy-3-hydroxy-4-methylpentanoate + CoA + H+  (cytosol)
   Genes: WP_062132651.1 or WP_062133106.1

5. 2-isopropylmalate hydratase, EC 4.2.1.33
   2-Isopropylmaleate + H2O ⇌ 3-Carboxy-3-hydroxy-4-methylpentanoate  (cytosol)
   Genes: WP_062132738.1 and WP_062136823.1

6. Valine transaminase, EC 2.6.1.6
   2-Oxoglutarate + L-Valine ⇌ 3-Methyl-2-oxobutanoate + L-Glutamate  (cytosol)
   Genes: WP_062136795.1 or WP_084631339.1

7. Isoleucine transaminase, EC 2.6.1.42
   2-Oxoglutarate + L-Isoleucine ⇌ (S)-3-Methyl-2-oxopentanoate + L-Glutamate  (cytosol)
   Genes: WP_062136795.1 or WP_084631339.1

8. Leucine transaminase, EC 2.6.1.67
   2-Oxoglutarate + L-Leucine ⇌ 4-Methyl-2-oxopentanoate + L-Glutamate  (cytosol)
   Genes: WP_062136795.1 or WP_084631339.1

9. 3-isopropylmalate dehydrogenase, EC 1.1.1.85
   3-Carboxy-2-hydroxy-4-methylpentanoate + NAD+ → 3-Carboxy-4-methyl-2-oxopentanoate + H+ + NADH  (cytosol)
   Genes: WP_062132486.1

10. 2-Oxo-4-methyl-3-carboxypentanoate decarboxylation, EC 1.1.1.85
   3-Carboxy-4-methyl-2-oxopentanoate + H+ → 4-Methyl-2-oxopentanoate + CO2  (cytosol)
   Genes: none (spontaneous)

11. 3-isopropylmalate dehydratase, EC 4.2.1.33
   3-Carboxy-2-hydroxy-4-methylpentanoate ⇌ 2-Isopropylmaleate + H2O  (cytosol)
   Genes: WP_062132738.1 and WP_062136823.1

12. L-threonine deaminase, EC 4.3.1.19
   L-Threonine → 2-Oxobutanoate + Ammonium  (cytosol)
   Genes: WP_062132405.1

13. 2-aceto-2-hydroxybutanoate synthase, EC 2.2.1.6
   2-Oxobutanoate + H+ + Pyruvate → (S)-2-Aceto-2-hydroxybutanoate + CO2  (cytosol)

14. Ketol-acid reductoisomerase (2-Acetolactate), EC 1.1.1.86
   (S)-2-Aceto-2-hydroxybutanoate + H+ + NADPH ⇌ (R)-2,3-Dihydroxy-3-methylpentanoate + NADP+  (cytosol)
   Genes: WP_062132483.1

15. Dihydroxy-acid dehydratase (2,3-dihydroxy-3-methylpentanoate), EC 4.2.1.9
   (R)-2,3-Dihydroxy-3-methylpentanoate → (S)-3-Methyl-2-oxopentanoate + H2O  (cytosol)

Genes: WP_062132480.1, WP_062136792.1, WP_062132466.1, WP_062136795.1, WP_084631339.1, WP_062132486.1, WP_062132738.1, WP_062136823.1, WP_062132651.1, WP_062133106.1, WP_062132483.1, WP_062132405.1